A KEGG organism pathway
Organism: Chryseobacterium taklimakanense (Prokaryotes > Bacteria > Bacteroidota > Chryseobacterium)
Derived from the reference map by orthology, which does not show that the pathway is active here.

Reactions:
  3-Methyl-2-oxobutanoic acid => L-Valine. L-Valine + 2-Oxoglutarate <=> 3-Methyl-2-oxobutanoic acid + L-Glutamate (R01214, EC 2.6.1.42). Catalysed by branched-chain amino acid aminotransferase: ilvE (4412677_00247).
  (S)-3-Methyl-2-oxopentanoic acid => L-Isoleucine. L-Isoleucine + 2-Oxoglutarate <=> (S)-3-Methyl-2-oxopentanoic acid + L-Glutamate (R02199, EC 2.6.1.42). Catalysed by branched-chain amino acid aminotransferase: ilvE.
  L-Leucine <=> 4-Methyl-2-oxopentanoate. L-Leucine + 2-Oxoglutarate <=> 4-Methyl-2-oxopentanoate + L-Glutamate (R01090, EC 2.6.1.42). Catalysed by branched-chain amino acid aminotransferase: ilvE.

Name of this pathway: Valine, leucine and isoleucine biosynthesis - Chryseobacterium taklimakanense
KEGG pathway ctak00290
Class: Metabolism > Amino acid metabolism
